Selenocompound metabolism - Gymnodinialimonas ceratoperidinii
KEGG pathway gce00450
Organism: Gymnodinialimonas ceratoperidinii (Prokaryotes > Bacteria > Alphaproteobacteria > Gymnodinialimonas)
Projected from a reference pathway through KEGG orthologs, so not all of it need apply to this organism.
Class: Metabolism > Metabolism of other amino acids

Reactions:
* L-Selenocysteine => L-Alanine + Hydrogen selenide. L-Selenocysteine + Reduced acceptor <=> Hydrogen selenide + L-Alanine + Acceptor (R03599, EC 4.4.1.16). Catalysed by cysteine desulfurase / selenocysteine lyase: KYE46_10635.
* Selenate => Adenylyl selenate. ATP + Selenate <=> Diphosphate + Adenylyl selenate (R04929, EC 2.7.7.4). Catalysed by sulfate adenylyltransferase: KYE46_05970.
* L-Selenocysteine => L-Selenocystathionine. O-Phosphorylhomoserine + L-Selenocysteine <=> L-Selenocystathionine + Orthophosphate (R04944, EC 2.5.1.48). Catalysed by cystathionine gamma-synthase: KYE46_10435.
* L-Selenocystathionine => Selenohomocysteine. L-Selenocystathionine + H2O <=> Selenohomocysteine + Ammonia + Pyruvate (R04941, EC 4.4.1.13). Catalysed by cysteine-S-conjugate beta-lyase: KYE46_00425.
* Selenohomocysteine => L-Selenomethionine. Selenohomocysteine + 5-Methyltetrahydropteroyltri-L-glutamate <=> L-Selenomethionine + Tetrahydropteroyltri-L-glutamate (R09365, EC 2.1.1.13, 2.1.1.14). Catalysed by 5-methyltetrahydrofolate--homocysteine methyltransferase: bmt (KYE46_11515), KYE46_11780; 5-methyltetrahydropteroyltriglutamate--homocysteine methyltransferase: KYE46_15020.
* L-Selenomethionine => Selenomethionyl-tRNA(Met). ATP + L-Selenomethionine + tRNA(Met) <=> AMP + Diphosphate + Selenomethionyl-tRNA(Met) (R04773, EC 6.1.1.10). Catalysed by methionyl-tRNA synthetase: metG (KYE46_06905).
* L-Selenocysteine => L-Selenocystathionine. O-Succinyl-L-homoserine + L-Selenocysteine <=> L-Selenocystathionine + Succinate (R04946, EC 2.5.1.48). Catalysed by cystathionine gamma-synthase: KYE46_10435.
* Selenite => Hydrogen selenide. Hydrogen selenide + 3 NADP+ + 3 H2O <=> Selenite + 3 NADPH + 5 H+ (R03596, EC 1.8.1.9). Catalysed by thioredoxin reductase (NADPH): trxB (KYE46_05975), KYE46_14250.
* Methylselenic acid => Methaneselenol. 2 NADPH + 2 H+ + Methylselenic acid <=> 2 NADP+ + 2 H2O + Methaneselenol (R09372, EC 1.8.1.9). Catalysed by thioredoxin reductase (NADPH): trxB, KYE46_14250.
